A KEGG organism pathway
Organism: Streptomyces graminofaciens (Prokaryotes > Bacteria > Actinomycetota > Streptomyces)
Derived from the reference map by orthology, which does not show that the pathway is active here.

Reaction sequence 1:
1) D-Glucose 1-phosphate => dTDP-glucose. dTTP + D-Glucose 1-phosphate <=> Diphosphate + dTDP-glucose (R02328, EC 2.7.7.24). Catalysed by glucose-1-phosphate thymidylyltransferase: SGFS_016270.
2) dTDP-glucose => dTDP-4-oxo-6-deoxy-D-glucose. dTDP-glucose <=> dTDP-4-oxo-6-deoxy-D-glucose + H2O (R06513, EC 4.2.1.46). Catalysed by dTDP-glucose 4,6-dehydratase: SGFS_016260, SGFS_082650.
3) dTDP-4-oxo-6-deoxy-D-glucose <=> dTDP-4-dehydro-beta-L-rhamnose (R06514, EC 5.1.3.13). Catalysed by dTDP-4-dehydrorhamnose 3,5-epimerase: SGFS_035910.
4) dTDP-4-dehydro-beta-L-rhamnose => dTDP-L-rhamnose. dTDP-L-rhamnose + NADP+ <=> dTDP-4-dehydro-beta-L-rhamnose + NADPH + H+ (R02777, EC 1.1.1.133). Catalysed by dTDP-4-dehydrorhamnose reductase: SGFS_096050.

Reaction sequence 2 (genes listed for only part of it):
1) dTDP-4-oxo-6-deoxy-D-glucose => dTDP-4-amino-4,6-dideoxy-D-glucose. Reaction R02773. No gene is listed for this step.
2) dTDP-4-amino-4,6-dideoxy-D-glucose => dTDP-3-oxo-4,6-dideoxy-D-glucose. Reaction R08583. No gene is listed for this step.
3) dTDP-3-oxo-4,6-dideoxy-D-glucose => dTDP-3-amino-3,4,6-trideoxy-D-glucose. dTDP-3-oxo-4,6-dideoxy-D-glucose + L-Glutamate <=> dTDP-3-amino-3,4,6-trideoxy-D-glucose + 2-Oxoglutarate (R06426, EC 2.6.1.106). Catalysed by dTDP-3-amino-2,3,6-trideoxy-4-keto-D-glucose/dTDP-3-amino-3,4,6-trideoxy-alpha-D-glucose/dTDP-2,6-dideoxy-D-kanosamine transaminase: SGFS_016280.
4) dTDP-3-amino-3,4,6-trideoxy-D-glucose => dTDP-D-desosamine. dTDP-3-amino-3,4,6-trideoxy-D-glucose + 2 S-Adenosyl-L-methionine <=> dTDP-D-desosamine + 2 S-Adenosyl-L-homocysteine (R06427, EC 2.1.1.234). Catalysed by dTDP-3-amino-3,4,6-trideoxy-alpha-D-glucopyranose N,N-dimethyltransferase: SGFS_016240.

Reaction sequence 3 (genes listed for only part of it):
1) dTDP-4-oxo-6-deoxy-D-glucose => dTDP-3,4-dioxo-2,6-dideoxy-D-glucose. dTDP-4-oxo-6-deoxy-D-glucose <=> dTDP-3,4-dioxo-2,6-dideoxy-D-glucose + H2O (R05518, EC 4.2.1.159). Catalysed by dTDP-4-dehydro-6-deoxy-alpha-D-glucopyranose 2,3-dehydratase: SGFS_016250.
2) dTDP-3,4-dioxo-2,6-dideoxy-D-glucose => dTDP-3-oxo-2,6-dideoxy-D-glucose. Reaction R08927. No gene is listed for this step.
3) dTDP-3-oxo-2,6-dideoxy-D-glucose <=> dTDP-2,6-dideoxy-D-kanosamine (R08928). Catalysed by dTDP-3-amino-2,3,6-trideoxy-4-keto-D-glucose/dTDP-3-amino-3,4,6-trideoxy-alpha-D-glucose/dTDP-2,6-dideoxy-D-kanosamine transaminase: SGFS_016280.
4) dTDP-2,6-dideoxy-D-kanosamine => dTDP-D-angolosamine. Reaction R08929. No gene is listed for this step.

Further reactions:
dTDP-3,4-dioxo-2,6-dideoxy-D-glucose => dTDP-3-amino-2,3,6-trideoxy-4-keto-D-glucose. dTDP-3,4-dioxo-2,6-dideoxy-D-glucose + L-Glutamate <=> dTDP-3-amino-2,3,6-trideoxy-4-keto-D-glucose + 2-Oxoglutarate (R06631, EC 2.6.1.-). Catalysed by dTDP-3-amino-2,3,6-trideoxy-4-keto-D-glucose/dTDP-3-amino-3,4,6-trideoxy-alpha-D-glucose/dTDP-2,6-dideoxy-D-kanosamine transaminase: SGFS_016280.

Name of this pathway: Polyketide sugar unit biosynthesis - Streptomyces graminofaciens
KEGG pathway sgrf00523
Class: Metabolism > Metabolism of terpenoids and polyketides

Modules complete in this genome:
dTDP-L-Rha biosynthesis, Glc-1P => dTDP-L-Rha (M00793)
